A KEGG organism pathway
Organism: Campylobacter sputorum (Prokaryotes > Bacteria > Campylobacterota > Campylobacter)
Genes are placed on KEGG's reference pathway by orthology. The organism may not use every step.

Interactions and regulation (reference wiring, genes placed by orthology):
  Key: -> activation, -| inhibition, => induced expression, =| repressed expression, --- binding, -+- dissociation, ..> indirect effect, -/- lost interaction, ... state change.
  the complex of cheA + CSF_0053 [mcp] group (CSF_0053 [mcp], CSF_0345 [mcp], CSF_0419 [mcp], CSF_0424 [mcp], CSF_0595 [mcp], CSF_0880 [mcp], CSF_0950 [mcp], CSF_1041 [mcp], CSF_1109 [mcp], CSF_1617 [mcp], CSF_1691 [mcp]) + cheW -> cheY; cheB1'/cheB2'; cheV (phosphorylation)
  cheB1'/cheB2' -| CSF_0053 [mcp] group (demethylation)
  cheR1/cheR2 -> CSF_0053 [mcp] group (methylation)

Genes:
  CSF_0676: two-component system response regulator [K07658]
  pstS (CSF_1771): phosphate ABC transporter, periplasmic phosphate-binding protein [K02040]
  htrA (CSF_0780): periplasmic heat shock serine protease HtrA, Do family [K04771; EC 3.4.21.107]
  flaA1 (CSF_0104): flagellin [K02406]
  flaA2 (CSF_0201): flagellin [K02406]
  flaC (CSF_0706): flagellar secreted protein [K02406]
  fliA (CSF_0557): RNA polymerase sigma28 factor [K02405]
  motA (CSF_0297): flagellar motor protein [K02556]
  dnaA (CSF_0001): chromosomal replication initiator protein [K02313]
  dcuB (CSF_0739): anaerobic C4-dicarboxylate transporter [K07792]
  csrA (CSF_0837): carbon storage regulator [K03563]
  glnA (CSF_1276): glutamine synthetase [K01915; EC 6.3.1.2]
  dctA (CSF_1163): C4-dicarboxylate transport protein [K11103]
  rpoN (CSF_1243): RNA polymerase sigma54 factor [K03092]
  hydC (CSF_1193): [NiFe] hydrogenase, cytochrome b subunit [K03620]
  cheR1 (CSF_0422): MCP protein methyltransferase [K00575; EC 2.1.1.80]
  cheR2 (CSF_0523): MCP protein methyltransferase [K00575; EC 2.1.1.80]
  CSF_0053: MCP-domain signal transduction protein [K03406]
  CSF_0345: Cache sensor-containing MCP-domain signal transduction protein [K03406]
  CSF_0419: MCP-domain signal transduction protein [K03406]
  CSF_0424: Cache sensor-containing MCP-domain signal transduction protein [K03406]
  CSF_0595: MCP-domain signal transduction protein [K03406]
  CSF_0880: MCP-domain signal transduction protein (DUF3365 domain) [K03406]
  CSF_0950: Cache1 sensor-containing MCP-domain signal transduction protein [K03406]
  CSF_1041: Cache sensor-containing MCP-domain signal transduction protein [K03406]
  CSF_1109: Cache sensor-containing MCP-domain signal transduction protein [K03406]
  CSF_1617: Cache1 sensor-containing MCP-domain signal transduction protein [K03406]
  CSF_1691: Cache sensor-containing MCP-domain signal transduction protein [K03406]
  cheW (CSF_1476): purine-binding chemotaxis protein CheW [K03408]
  cheA (CSF_1477): chemotaxis sensory histidine kinase [K03407; EC 2.7.13.3]
  cheY (CSF_1363): chemotaxis regulatory protein [K03413]
  cheB1' (CSF_0423): MCP protein-glutamate methylesterase [K03412; EC 3.1.1.61, 3.5.1.44]
  cheB2' (CSF_0524): MCP protein-glutamate methylesterase [K03412; EC 3.1.1.61, 3.5.1.44]
  cheV (CSF_1478): chemotaxis signal transduction protein CheV [K03415]
  CSF_1035: signal transduction histidine kinase [K02489; EC 2.7.13.3]
  ttrB (CSF_0403): tetrathionate reductase TtrABC, subunit B [K08358]
  petA (CSF_0388): ubiquinol cytochrome c oxidoreductase PetABC, 2Fe-2S subunit [K00411; EC 7.1.1.8]
  petB (CSF_0389): ubiquinol cytochrome c oxidoreductase PetABC, cytochrome b subunit [K00412]
  petC (CSF_0390): ubiquinol cytochrome c oxidoreductase PetABC, membrane-bound cytochrome c subunit [K00413]
  CSF_0252: putative cytochrome c553 [K08738]
  cccA2 (CSF_0492): periplasmic monoheme cytochrome c553 [K08738]
  ccoN (CSF_0122): cytochrome c oxidase CcoNOPQ, cbb3-type, subunit I [K00404; EC 7.1.1.9]
  ccoO (CSF_0121): cytochrome c oxidase CcoNOPQ, cbb3-type, membrane-bound monoheme cytochrome c subunit II [K00405]
  ccoQ (CSF_0120): cytochrome c oxidase CcoNOPQ, cbb3-type, subunit IV [K00407]
  ccoP (CSF_0119): cytochrome c oxidase CcoNOPQ, cbb3-type, membrane-bound monoheme cytochrome c subunit III [K00406]
  cioA (CSF_1411): cyanide-insensitive cytochrome oxidase CioAB, subunit I [K00425; EC 7.1.1.7]
  cioB (CSF_1410): cyanide-insensitive cytochrome oxidase CioAB, subunit II [K00426; EC 7.1.1.7]
  CSF_0376: TolC-like outer membrane efflux protein [K12340]

This pathway is Two-component system - Campylobacter sputorum.
KEGG pathway cspf02020
Class: Environmental Information Processing > Signal transduction
